Organism: Chryseobacterium taiwanense. Proteins placed by automatic annotation (unreviewed entries).

Other members. Genes: efp (RM51_07245, A0A0B4DGB0)

Pathway: polypeptide chain elongation (protein biosynthesis) in Chryseobacterium taiwanense.
